Organism: Cucumis sativus
Source: MapMan bin assignment (MapMan store resource 536)

Genes assigned to this bin (7):
csav3_1g042150, csav3_ung146120, csav3_6g004610, csav3_ung137050, csav3_4g004700, csav3_ung218480, csav3_1g042580

MapMan bin: RNA biosynthesis > transcriptional regulation > transcription factor (EIL)
Identifier: 15.5.11
Parent bin: RNA biosynthesis > transcriptional regulation
